Organism: Rattus norvegicus (translated from human by orthology)
Evidence: text mining, prediction, high-throughput screens or automatic expansion of pathway diagrams; not curated as such by hand

Text-mined or predicted regulation:
- Tcf12 (Transcription factor 12) induces transcription of [this gene product] [ExTRI, ReMap, DoRothEA confidence D; PMID 21999571]
- Transcription factors without a cited paper, each regulates transcription of [this gene product]: A0A0G2JXN7, A0A0G2K7Q3, A0A8I5ZMT2, A0A8I5ZW83, A0A8I6AKC1, A6I0N3, A6IHA5, A6IQQ6, A6JXS1, A6K4S7, A6K7B1, Atf2, Atf3, Atf7, Bach2, Batf, Bcl6, Bhlhe40, Bmal1, Crem, Ebf1, Esrra, Etv4, Fli1, Foxm1, Gtf2b, Jun, Jund, Klf5, Lyl1, Mafb, Max, Maz, Mef2a, Mef2c, Mnt, Nfic, Nfkb1, Nfkb2, Nr1h2, Pdx1, Pgr, Prdm1, Q6MG87, Rara, Rbpj, Runx3, Smad3, Snai2, Sox9, Sp1, Tbp, Tcf3, Tcf7, Tcf7l2, Tead4, Terf1, Terf2, Tfap2a, Tp53, Yy1, Zfp658 [ReMap, DoRothEA confidence D]; A0A8I5ZMQ8, Egr1, Esr1, Ets1, Fos, Foxa1, Gata2, Gata3 [PAZAR, DoRothEA confidence D]; A6K2T4 [JASPAR, ReMap, DoRothEA confidence C]; A6KC47, Hnf4a, Mitf, Tfap2c [PAZAR, ReMap, DoRothEA confidence B]; A6KCI3, Creb1 [HOCOMOCO, ReMap, DoRothEA confidence C]; Bcl11a [ARACNe-GTEx, ReMap, DoRothEA confidence C]; Ep300 [ENCODE-distal]; Pax5 [ENCODE-distal, ReMap, DoRothEA confidence D]; Spi1 [ENCODE-distal, PAZAR, ReMap, DoRothEA confidence B]

Target: Trak1
Identifier: A0A8I6AI05